Organism: Sus scrofa
Source: Rat Genome Database Pathway Ontology annotations
Evidence codes: ISO sequence orthology

Genes annotated directly: ISO from SMPDB (37):
PPAT GMPR RRM1 ITPA PDE4D ADCY10 HPRT1 APRT NT5C2 ENTPD5 ATAD1 PDE10A GUCY1A2 GMPS ADA ADSL GART NUDT2 IMPDH1 NUDT5 AK1 XDH PAICS AMPD1 PRPS1L1
ADSS2 GDA RRM2 TXN DGUOK ATIC NME6 GUCY1B1 PFAS PNP GUK1 ENTPD8

Pathway: adenine phoshoribosyltransferase deficiency pathway
An autosomal recessive disorder leading to the formation of urinary stones.
Identifier: PW:0002566
Parent terms: is a inborn error of metabolism pathway; is a urolithiasis pathway
